Organism: Fusarium ambrosium. Proteins placed by automatic annotation (unreviewed entries).

Sub-pathway: FMN from riboflavin (ATP route)
Step 1 of 1: riboflavin kinase (EC 2.7.1.26). Genes: CDV31_008634 (A0A428TZ84), CDV31_005815 (A0A428UGV1)
  riboflavin + ATP = FMN + ADP + H(+) [RHEA:14357]

Pathway: FMN biosynthesis (cofactor biosynthesis) in Fusarium ambrosium.
